PpGpp biosynthesis in Candidatus Xianfuyuplasma coldseepsis

Class: Purine metabolism. Proteins placed by automatic annotation (unreviewed entries).

Other members. Genes: G4Z02_09070 (A0A7L7KUB7)
